L-tyrosine biosynthesis in Pseudarthrobacter siccitolerans

Class: Amino-acid biosynthesis. Proteins placed by automatic annotation (unreviewed entries).

Sub-pathway: (4-hydroxyphenyl)pyruvate from prephenate (NAD(+) route)
Step 1 of 1: prephenate dehydrogenase (EC 1.3.1.12). Genes: tyrA (ARTSIC4J27_2661, A0A024H3D6)
  prephenate + NAD(+) = 3-(4-hydroxyphenyl)pyruvate + CO2 + NADH [RHEA:13869]
